XMP biosynthesis via de novo pathway in Streptomyces xanthii

Class: Purine metabolism. Proteins placed by automatic annotation (unreviewed entries).

Sub-pathway: XMP from IMP
Step 1 of 1: IMP dehydrogenase (EC 1.1.1.205). Genes: guaB (IAG42_13930, A0A7H1B798)
  IMP + NAD(+) + H2O = XMP + NADH + H(+) [RHEA:11708]
